Sulfur metabolism in Paraburkholderia fungorum
Subsystem of Paraburkholderia_fungorum_MAG_03__testmultiplegenomes_RAST_fbamodel_SEED_model (TheMEMOLab/SalmonMicrobialGenomeAtlas_SMGA), a genome-scale metabolic model of Paraburkholderia fungorum. It holds 5 reactions and 7 genes.
The model file names no subsystems; reactions are grouped by the subsystem or pathway that their identifiers have in BiGG, VMH, KEGG or MetaCyc, so a group may be only a fragment of its pathway.

1. AMP sulfite acceptor oxidoreductase adenosine 5 phosphosulfate forming (rxn11934_c0), EC 1.8.99.2
   APS + FADH2 => FAD + AMP + 2 H+ + Sulfite  (cytosol_0)
   Genes: Paraburkholderia_fungorum_MAG_03__testmultiplegenomes.RAST.CDS.5142 and Paraburkholderia_fungorum_MAG_03__testmultiplegenomes.RAST.CDS.5141

2. hydrogen-sulfide:NADP+ oxidoreductase (rxn00623_c0), EC 1.8.1.2, 1.8.2.2
   3 NADPH + 3 H+ + Sulfite => 3 H2O + 3 NADP + H2S  (cytosol_0)
   Genes: Paraburkholderia_fungorum_MAG_03__testmultiplegenomes.RAST.CDS.5718

3. thiosulfate:cyanide sulfurtranserase (rxn01416_c0), EC 2.8.1.1
   HCN + H2S2O3 <=> H+ + Sulfite + Thiocyanate  (cytosol_0)
   Genes: Paraburkholderia_fungorum_MAG_03__testmultiplegenomes.RAST.CDS.6498

4. adenosine 3 5 bisphosphate sulfite oxidized thioredoxin oxidoreductase 3 phosphoadenosine 5 phosphosulfate forming (rxn05239_c0), EC 1.8.4.8
   3-phosphoadenylylsulfate + trdrd => Adenosine 3-5-bisphosphate + H+ + Sulfite + trdox  (cytosol_0)
   Genes: Paraburkholderia_fungorum_MAG_03__testmultiplegenomes.RAST.CDS.5716 or Paraburkholderia_fungorum_MAG_03__testmultiplegenomes.RAST.CDS.981

5. FMNH2-dependent monooxygenase (methanesulfonate) (rxn08468_c0), EC 1.14.14.34
   O2 + FMNH2 + methanesulfonate => H2O + FMN + Formaldehyde + H+ + Sulfite  (cytosol_0)
   Genes: Paraburkholderia_fungorum_MAG_03__testmultiplegenomes.RAST.CDS.5391

Genes: Paraburkholderia_fungorum_MAG_03__testmultiplegenomes.RAST.CDS.5718, Paraburkholderia_fungorum_MAG_03__testmultiplegenomes.RAST.CDS.5142, Paraburkholderia_fungorum_MAG_03__testmultiplegenomes.RAST.CDS.5141, Paraburkholderia_fungorum_MAG_03__testmultiplegenomes.RAST.CDS.6498, Paraburkholderia_fungorum_MAG_03__testmultiplegenomes.RAST.CDS.5716, Paraburkholderia_fungorum_MAG_03__testmultiplegenomes.RAST.CDS.981, Paraburkholderia_fungorum_MAG_03__testmultiplegenomes.RAST.CDS.5391